Sulfur relay system - Pseudocitrobacter corydidari
KEGG pathway psgc04122
Organism: Pseudocitrobacter corydidari (Prokaryotes > Bacteria > Enterobacteria > Pseudocitrobacter)
Genes are placed on KEGG's reference pathway by orthology. The organism may not use every step.
Class: Genetic Information Processing > Folding, sorting and degradation

Ubiquitin and ubiquitin-like proteins (Ubls) are signalling messengers that control many cellular functions, such as cell proliferation, apoptosis, and DNA repair. It is suggested that Ub-protein modification evolved from prokaryotic sulfurtransfer systems. Molybdenum cofactor (Moco) and thiamin are sulfur-containing cofactors whose biosynthesis includes a key sulfur transfer step that uses unique sulfur carrier proteins, MoaD and ThiS. Ubiquitin, MoaD, and ThiS are all structurally related proteins whose C-termini are activated through adenylation by homologous E1-like enzymes. s2T biosynthesis may share similar chemistry with Moco and thiamin synthesis. In Saccharomyces cerevisiae, Urm1 and Uba4 function as part of a ubl protein conjugation system, though they have sequence homology to bacterial sulfur-transfer enzymes and the ability to function in sulfur transfer.

[Interactions and regulation (reference wiring, genes placed by orthology)]
- iscS activates sseA.
- iscS activates tusA.
- tusA activates tusD.
- tusD activates tusC and tusE.
- tusE activates mnmA by binding.
- moaD binds moeB.
- moaD activates moaE.
- ynjE is linked to iscS (relation type not given).
- iscS activates moeB.
- tusB activates tusC.
- iscS activates thiI.
- thiI binds thiF.
- thiS activates thiF.

[Genes]
- mnmA (G163CM_15960): tRNA-specific 2-thiouridylase MnmA [K00566; EC 2.8.1.13]
- sseA (G163CM_01400): 3-mercaptopyruvate sulfurtransferase [K01011; EC 2.8.1.1, 2.8.1.2]
- thiF (G163CM_33230): Sulfur carrier protein ThiS adenylyltransferase [K03148; EC 2.7.7.73]
- thiI (G163CM_24380): tRNA sulfurtransferase [K03151; EC 2.8.1.4]
- thiS (G163CM_33240): sulfur carrier protein [K03154]
- moaE (G163CM_20560): Molybdopterin synthase catalytic subunit [K03635; EC 2.8.1.12]
- moaD (G163CM_20570): sulfur-carrier protein [K03636]
- moaC (G163CM_20580): Cyclic pyranopterin monophosphate synthase [K03637; EC 4.6.1.17]
- moaB (G163CM_20590): Molybdenum cofactor biosynthesis protein B [K03638; EC 2.7.7.75]
- moaA (G163CM_20600): GTP 3',8-cyclase [K03639; EC 4.1.99.22]
- mog (G163CM_28990): Molybdopterin adenylyltransferase [K03831; EC 2.7.7.75]
- tusA (G163CM_38520): tRNA 2-thiouridine synthesizing protein A [K04085; EC 2.8.1.-]
- iscS (G163CM_01310): Cysteine desulfurase IscS [K04487; EC 2.8.1.7]
- tusD (G163CM_39730): tRNA 2-thiouridine synthesizing protein D [K07235; EC 2.8.1.-]
- tusC (G163CM_39740): tRNA 2-thiouridine synthesizing protein C [K07236]
- tusB (G163CM_39750): tRNA 2-thiouridine synthesizing protein B [K07237]
- tusE (G163CM_18260): tRNA 2-thiouridine synthesizing protein E [K11179; EC 2.8.1.-]
- ynjE (G163CM_15300): Thiosulfate sulfurtransferase YnjE [K21028; EC 2.8.1.11]
- moeB (G163CM_19810): Molybdopterin-synthase adenylyltransferase [K21029; EC 2.7.7.80]
